7,8-dihydroneopterin triphosphate biosynthesis in Malassezia pachydermatis

Class: Cofactor biosynthesis. Proteins placed by automatic annotation (unreviewed entries).

Other members. Genes: Malapachy_1550 (A0A0M9VNB9)
